# SPDYA
Organism: Homo sapiens
Evidence: text mining, prediction, high-throughput screens or automatic expansion of pathway diagrams; not curated as such by hand
Identifier: Q5MJ70
Protein name: Speedy protein A

Text-mined or predicted regulation:
- Transcription factors without a cited paper, each regulates transcription of SPDYA: CTCF, E2F1, E2F4, FOS, GATA3, STAT1 [PAZAR, DoRothEA confidence D]